One subsystem of EMBL GEMs Streptomyces phaeochromogenes NRRL B 1248, a genome-scale metabolic model of Streptomyces phaeochromogenes NRRL B 1248: 10 reactions and 15 genes.
The model file names no subsystems; reactions are grouped by the subsystem or pathway that their identifiers have in BiGG, VMH, KEGG or MetaCyc, so a group may be only a fragment of its pathway.

1. Glucose 6-phosphate dehydrogenase, EC 1.1.1.49
   D-Glucose 6-phosphate + NADP+ <-> 6-phospho-D-glucono-1,5-lactone + H+ + NADPH  (cytosol)
   Genes: WP_055615857.1

2. 6-phosphogluconolactonase, EC 3.1.1.31
   6-phospho-D-glucono-1,5-lactone + H2O -> 6-Phospho-D-gluconate + H+  (cytosol)
   Genes: WP_055614102.1 or WP_055615855.1

3. 6-phosphogluconate dehydratase, EC 4.2.1.12
   6-Phospho-D-gluconate -> 2-Dehydro-3-deoxy-D-gluconate 6-phosphate + H2O  (cytosol)
   Genes: WP_055610416.1

4. 2-dehydro-3-deoxy-phosphogluconate aldolase, EC 4.1.2.55
   2-Dehydro-3-deoxy-D-gluconate 6-phosphate -> Glyceraldehyde 3-phosphate + Pyruvate  (cytosol)
   Genes: WP_055611654.1 or WP_055613200.1 or WP_055616280.1

5. Transaldolase, EC 2.2.1.2
   Glyceraldehyde 3-phosphate + Sedoheptulose 7-phosphate <-> D-Erythrose 4-phosphate + D-Fructose 6-phosphate  (cytosol)
   Genes: WP_055615858.1

6. Transketolase, EC 2.2.1.1
   D-Erythrose 4-phosphate + D-Xylulose 5-phosphate <-> D-Fructose 6-phosphate + Glyceraldehyde 3-phosphate  (cytosol)
   Genes: WP_055615387.1 or WP_055615859.1

7. Transketolase, EC 2.2.1.1
   Alpha-D-Ribose 5-phosphate + D-Xylulose 5-phosphate <-> Glyceraldehyde 3-phosphate + Sedoheptulose 7-phosphate  (cytosol)
   Genes: WP_055615387.1 or WP_055615859.1

8. Phosphogluconate dehydrogenase, EC 1.1.1.44
   6-Phospho-D-gluconate + NADP+ -> CO2 + NADPH + D-Ribulose 5-phosphate  (cytosol)
   Genes: gnd or gndA

9. Ribulose 5-phosphate 3-epimerase, EC 5.1.3.1
   D-Ribulose 5-phosphate <-> D-Xylulose 5-phosphate  (cytosol)
   Genes: rpe

10. Ribose-5-phosphate isomerase, EC 5.3.1.6
   Alpha-D-Ribose 5-phosphate <-> D-Ribulose 5-phosphate  (cytosol)
   Genes: WP_055611533.1 or WP_055618209.1

Genes: WP_055611654.1, WP_055613200.1, WP_055616280.1, WP_055610416.1, WP_055615857.1, gnd, gndA, WP_055614102.1, WP_055615855.1, rpe, WP_055611533.1, WP_055618209.1, WP_055615858.1, WP_055615387.1, WP_055615859.1

Subsystem: Pentose phosphate pathway